Organism: Brachypodium distachyon
Source: MapMan bin assignment (PLAZA 5.0)

Genes assigned to this bin (1):
- LOC100845289 (glycerol-3-phosphate acyltransferase 5)

MapMan bin: Cell wall organisation > cutin and suberin > cuticular lipid formation > monoacylglyceryl ester monomer biosynthesis > suberin sn-glycerol-3-phosphate acyltransferase
Identifier: 21.9.1.5.2
Parent bin: Cell wall organisation > cutin and suberin > cuticular lipid formation > monoacylglyceryl ester monomer biosynthesis
